EMBL GEMs Microbacterium paludicola CC3: genome-scale metabolic model of Microbacterium paludicola CC3
Built automatically with CarveMe from the RefSeq genome (Machado et al. 2018, PMID 30192979).

The model has 1387 reactions, 1012 metabolites and 731 genes. Metabolites by compartment: cytosol 713, periplasm 150, extracellular space 149.
The model file names no subsystems; reactions are grouped by the subsystem or pathway that their identifiers have in BiGG, VMH, KEGG or MetaCyc, so a group may be only a fragment of its pathway.

Subsystems (reactions, genes):
- Exchange and demand reactions: 150, 0
- Transport, Inner Membrane: 109, 66
- Cell Envelope Biosynthesis: 106, 34
- Cofactor and Prosthetic Group Biosynthesis: 100, 79
- Nucleotide Salvage Pathway: 85, 40
- Alternate Carbon Metabolism: 82, 67
- Transport: 81, 86
- Glycerophospholipid metabolism: 64, 11
- Transport, Outer Membrane Porin: 46, 2
- Membrane Lipid Metabolism: 44, 11
- Transport, extracellular: 35, 24
- Arginine and proline metabolism: 26, 24
- Glycolysis / Gluconeogenesis: 24, 34
- Purine and Pyrimidine Biosynthesis: 20, 22
- Tyrosine, Tryptophan, and Phenylalanine Metabolism: 20, 19
- Inorganic Ion Transport and Metabolism: 20, 17
- Reactions with no subsystem: 18, 11
- Valine, leucine, and isoleucine metabolism: 16, 12
- Methionine Metabolism: 16, 13
- Oxidative Phosphorylation: 14, 19
- Citric Acid Cycle: 13, 16
- Threonine and Lysine Metabolism: 13, 23
- Transport, Outer Membrane: 12, 2
- Folate Metabolism: 12, 10
- Pyruvate metabolism: 11, 12
- Histidine metabolism: 10, 11
- Glycine and Serine Metabolism: 10, 12
- Cysteine Metabolism: 9, 10
- Carbohydrates and related molecules: 9, 4
- Pentose phosphate pathway: 9, 18
- Murein Recycling: 8, 10
- Amino acids and related molecules: 7, 5
- Nitrogen metabolism: 7, 5
- 4 hydroxyphenylacetate catabolism: 6, 6
- PHAs Metabolism: 6, 1
- Lysine metabolism: 6, 5
- Sterol Biosynthesis: 6, 3
- Xylan Metabolism: 6, 4
- Anaplerotic Reactions: 6, 6
- Alanine and Aspartate Metabolism: 5, 7
- Polyprenyl Metabolism: 5, 2
- Glutamate metabolism: 5, 6
- Aromatic Compounds Degradation, Toluene Pathway: 4, 3
- Amino Acid Metabolism: 4, 6
- Fatty Acid Metabolism: 4, 1
- Galactose metabolism: 4, 2
- Tyrosine metabolism: 3, 3
- Vitamins and Cofactor Biosynthesis: 3, 4
- Nucleotide Metabolism: 3, 3
- TCA cycle: 3, 6
- Glycerolipid metabolism: 3, 6
- Sulfur metabolism: 3, 2
- Starch and sucrose metabolism: 3, 4
- Membrane bioenergetics: 3, 4
- Fatty acid activation: 3, 2
- Fructose and mannose metabolism: 3, 5
- Glycine, serine, alanine, and threonine metabolism: 3, 2
- Mannan Metabolism: 3, 1
- Murein Biosynthesis: 3, 3
- 1 2 Propanediol Catabolism: 2, 0
- Glycolysis: 2, 2
- Fatty Acid Degradation: 2, 2
- Purine metabolism: 2, 1
- Redox Metabolism: 2, 3
- Methylglyoxal Metabolism: 2, 3
- Butanoate metabolism: 2, 2
- Aromatic Compound degradation: 2, 1
- Pyrimidine metabolism: 2, 2
- Secondary transporters: 2, 0
- Riboflavin metabolism: 2, 2
- Phosphate and sulfur: 2, 0
- Central Metabolism: 2, 4
- Glucan Metabolism: 2, 2
- Glyoxylate and dicarboxylate metabolism: 2, 3
- Sugar Metabolism: 2, 2
- NAD Metabolism: 2, 1
- Biomass and maintenance functions: 2, 3
- Gluconeogenesis: 2, 4
- Respiration: 2, 2
- Cofactor Metabolism: 2, 2
- Benzoate degradation: 1, 1
- Urea cycle and metabolism of amino groups: 1, 1
- Aminosugars metabolism: 1, 1
- Propanoate metabolism: 1, 2
- Pyruvate Met: 1, 1
- IMP Biosynthesis: 1, 2
- Ubiquinone Biosynthesis: 1, 1
- Starch metabolism: 1, 1
- Urea cycle/amino group metabolism: 1, 1
- Folate biosynthesis: 1, 0
- UTP/CTP de novo Synthesis: 1, 1
- Glycine, serine and threonine metabolism: 1, 1
- One carbon pool by folate: 1, 1
- Putative Transporters: 1, 1
- Glyoxylate Metabolism: 1, 1
- Glycogen Metabolism: 1, 1
- Glutathione metabolism: 1, 1
- Channel-type facilitator: 1, 4
- Laminarine Metabolism: 1, 2
- Inositol phosphate metabolism: 1, 0
- Wood Ljungadhl Pathway: 1, 0
- Energy Metabolism: 1, 1
- Nicotinate and nicotinamide metabolism: 1, 1
- Other: 1, 0
- Photorespiration/Glyoxylate Degredation: 1, 0
- Aromatic Acid Breakdown: 1, 2
- CoA Biosynthesis: 1, 1
- Oxidoreduction of electron transfer metabolites: 1, 1
- Lipopolysaccharide biosynthesis: 1, 1
- Cofactor and Prosthetic Group Metabolism: 1, 4
- Thiamine metabolism: 1, 0
- Tryptophan metabolism: 1, 2
- Nucleotides and nucleic acids: 1, 4

Biomass reaction Biomass reaction: 0.000215957 10-Formyltetrahydrofolate + 0.497466 L-Alanine + 0.000215957 S-Adenosyl-L-methionine + 0.286451 L-Arginine + 0.233442 L-Asparagine + 0.233442 L-Aspartate + 52.4155 ATP + 0.00504062 Calcium + 0.00504062 Chloride + 0.000557809 Coenzyme A + 9.68419e-05 Co2+ + 0.129292 CTP + 0.000686609 Cu2+ + 0.0886878 L-Cysteine + 0.0253397 DATP + 0.0261638 DCTP + 0.0261638 DGTP + 0.0253397 DTTP + 0.000215957 Flavin adenine dinucleotide oxidized + 0.00650293 Fe2+ + 0.00756142 Fe3+ + 0.254849 L-Glutamine + 0.254849 L-Glutamate + 0.59329 Glycine + 0.208303 GTP + 47.0666 H2O + 0.0917461 L-Histidine + 0.281354 L-Isoleucine + 0.189029 Potassium + 0.436303 L-Leucine + 0.332324 L-Lysine + 0.148832 L-Methionine + 0.00840103 Magnesium + 0.000215957 5,10-Methylenetetrahydrofolate + 0.000669178 Mn2+ + 9.68419e-05 Menaquinol 8 + 0.00177318 Nicotinamide adenine dinucleotide + 0.000432883 Nicotinamide adenine dinucleotide phosphate + 0.179414 L-Phenylalanine + 0.214074 L-Proline + 0.000215957 Pyridoxal 5'-phosphate + 0.000215957 Riboflavin + 0.208977 L-Serine + 0.004201 Sulfate + 0.000215957 5,6,7,8-Tetrahydrofolate + 0.000215957 Thiamine diphosphate + 0.245675 L-Threonine + 0.0550478 L-Tryptophan + 0.133541 L-Tyrosine + 0.0968419 Undecaprenyl-diphospho-N-acetylmuramoyl-(N-acetylglucosamine)-L-ala-D-glu-meso-2,6-diaminopimeloyl-D-ala-D-ala + 0.139553 UTP + 0.409798 L-Valine + 0.000330231 Zinc => 52.2462 ADP + 52.2462 H+ + 52.242 Phosphate + 0.749462 Diphosphate